TCA cycle, glyoxylate bypass in Zhongshania aliphaticivorans SM-2

Genome GCF_001586255.1 (Gammaproteobacteria); 2 of 2 orthologous groups present.

- AceA, Isocitrate lyase (COG2224; EC 4.1.3.1): AZF00_RS01840 (WP_008251263.1, 532 aa)
  D-threo-isocitrate = glyoxylate + succinate
- AceB, Malate synthase (COG2225; EC 2.3.3.9): AZF00_RS01845 (WP_008251264.1, 728 aa)
  glyoxylate + acetyl-CoA + H2O = (S)-malate + CoA + H(+)
